# ORGLA04G0180700 targets

Organism: Oryza glaberrima
Source: PlantRegMap

Genes with the motif in their promoter (951):
EPlOGLG00000018737, EPlOGLG00000015133, ORGLA04G0146500, EPlOGLG00000033908, ORGLA07G0076900, EPlOGLG00000008247, EPlOGLG00000003006, ORGLA08G0062900, EPlOGLG00000005416, ORGLA08G0096000, EPlOGLG00000025437, EPlOGLG00000033647, EPlOGLG00000032572, EPlOGLG00000022380, EPlOGLG00000016629, EPlOGLG00000032505, ORGLA01G0181200, ORGLA02G0010400, ORGLA01G0320200, EPlOGLG00000038171, EPlOGLG00000020034, ORGLA04G0159500, ORGLA04G0060000, EPlOGLG00000012891, ORGLA03G0307700,
ORGLA12G0144500, ORGLA08G0085900, ORGLA06G0290000, ORGLA01G0182000, EPlOGLG00000018590, ORGLA12G0106200, ORGLA05G0035600, ORGLA01G0244400, EPlOGLG00000040719, EPlOGLG00000037703, EPlOGLG00000039718, EPlOGLG00000037650, EPlOGLG00000031519, ORGLA07G0036500, ORGLA09G0043000, ORGLA05G0101600, ORGLA11G0200600, EPlOGLG00000032511, ORGLA02G0286500, EPlOGLG00000018714, ORGLA02G0286400, ORGLA08G0136300, EPlOGLG00000010051, EPlOGLG00000035156, EPlOGLG00000034450,
EPlOGLG00000020161, EPlOGLG00000020085, ORGLA12G0115200, EPlOGLG00000032494, EPlOGLG00000025464, EPlOGLG00000032581, ORGLA12G0182300, ORGLA04G0173300, EPlOGLG00000037363, EPlOGLG00000026452, ORGLA04G0163300, ORGLA07G0103100, EPlOGLG00000009332, EPlOGLG00000027075, EPlOGLG00000026316, ORGLA11G0172800, ORGLA12G0115300, EPlOGLG00000013450, ORGLA05G0194400, ORGLA01G0116300, ORGLA10G0009700, ORGLA05G0008200, ORGLA04G0244500, ORGLA05G0083300, ORGLA08G0137800,
ORGLA01G0291800, EPlOGLG00000025882, EPlOGLG00000026310, ORGLA06G0142800, EPlOGLG00000001210, ORGLA01G0085600, ORGLA12G0049800, EPlOGLG00000030230, EPlOGLG00000005238, ORGLA09G0145300, EPlOGLG00000037738, EPlOGLG00000019850, ORGLA08G0152400, ORGLA11G0070300, ORGLA12G0158200, EPlOGLG00000000723, EPlOGLG00000032283, EPlOGLG00000040625, ORGLA05G0086700, ORGLA04G0047300, ORGLA08G0145400, ORGLA06G0230000, EPlOGLG00000000748, ORGLA07G0177200, ORGLA07G0040200,
EPlOGLG00000002843, ORGLA08G0042100, ORGLA09G0142200, ORGLA01G0081300, EPlOGLG00000002739, EPlOGLG00000040601, EPlOGLG00000030961, EPlOGLG00000023865, ORGLA11G0086800, ORGLA03G0324800, ORGLA02G0360500, EPlOGLG00000033614, ORGLA05G0069300, ORGLA03G0145500, ORGLA10G0085000, EPlOGLG00000011527, ORGLA04G0191900, EPlOGLG00000038747, EPlOGLG00000025405, EPlOGLG00000035043, ORGLA04G0065500, EPlOGLG00000015213, ORGLA01G0409300, EPlOGLG00000032710, ORGLA11G0223000,
ORGLA09G0037200, ORGLA03G0028300, EPlOGLG00000024565, EPlOGLG00000001831, ORGLA06G0101500, EPlOGLG00000036142, EPlOGLG00000005489, EPlOGLG00000037929, EPlOGLG00000033845, ORGLA03G0087300, ORGLA03G0148900, ORGLA01G0143900, ORGLA06G0240400, ORGLA02G0018500, EPlOGLG00000022753, ORGLA11G0113700, ORGLA03G0361500, EPlOGLG00000040806, ORGLA06G0101300, EPlOGLG00000030260, EPlOGLG00000037285, EPlOGLG00000022791, ORGLA02G0081000, ORGLA03G0214700, ORGLA06G0275900,
ORGLA07G0037800, EPlOGLG00000036560, EPlOGLG00000034221, ORGLA11G0221900, EPlOGLG00000037816, ORGLA03G0005100, ORGLA07G0132600, EPlOGLG00000035590, EPlOGLG00000004472, ORGLA05G0027200, EPlOGLG00000020095, ORGLA11G0009700, EPlOGLG00000004442, EPlOGLG00000020475, EPlOGLG00000007432, ORGLA03G0161800, ORGLA01G0306700, ORGLA03G0183200, ORGLA11G0178600, EPlOGLG00000032553, EPlOGLG00000007630, ORGLA12G0122800, EPlOGLG00000008917, EPlOGLG00000027985, ORGLA01G0339400,
ORGLA10G0074400, ORGLA07G0150700, EPlOGLG00000016504, ORGLA01G0026500, EPlOGLG00000032076, EPlOGLG00000034095, ORGLA07G0124800, ORGLA03G0095500, EPlOGLG00000008864, ORGLA09G0117800, EPlOGLG00000028241, EPlOGLG00000019835, EPlOGLG00000032544, EPlOGLG00000013736, EPlOGLG00000024781, ORGLA04G0146100, ORGLA05G0238100, ORGLA10G0035200, EPlOGLG00000038802, EPlOGLG00000001214, ORGLA12G0164800, ORGLA11G0130400, ORGLA05G0043500, EPlOGLG00000021281, EPlOGLG00000007045,
ORGLA06G0107500, EPlOGLG00000018562, ORGLA04G0112600, ORGLA04G0152000, EPlOGLG00000001800, EPlOGLG00000001996, EPlOGLG00000026373, ORGLA01G0104900, EPlOGLG00000037153, ORGLA05G0229200, ORGLA02G0027400, EPlOGLG00000018369, EPlOGLG00000026315, ORGLA06G0123900, ORGLA02G0284300, ORGLA02G0322500, ORGLA12G0077400, EPlOGLG00000025421, EPlOGLG00000029049, EPlOGLG00000005393, EPlOGLG00000001300, EPlOGLG00000037030, ORGLA10G0068100, ORGLA05G0020100, ORGLA01G0028700,
EPlOGLG00000002411, ORGLA10G0096100, ORGLA12G0174800, ORGLA08G0036900, EPlOGLG00000023797, EPlOGLG00000032701, EPlOGLG00000017448, EPlOGLG00000022100, ORGLA01G0053600, ORGLA02G0181800, ORGLA08G0097800, ORGLA06G0096500, ORGLA01G0295600, EPlOGLG00000018377, EPlOGLG00000017030, EPlOGLG00000025686, ORGLA11G0059000, ORGLA06G0082600, EPlOGLG00000013315, EPlOGLG00000033915, ORGLA09G0011300, EPlOGLG00000013695, ORGLA06G0020300, EPlOGLG00000013576, EPlOGLG00000001870,
ORGLA03G0209500, ORGLA12G0105600, ORGLA04G0044300, EPlOGLG00000000892, ORGLA11G0093800, ORGLA11G0201800, ORGLA01G0375700, ORGLA10G0145800, EPlOGLG00000039455, ORGLA07G0161700, ORGLA07G0082400, ORGLA01G0407900, EPlOGLG00000031546, EPlOGLG00000040941, EPlOGLG00000033831, ORGLA02G0056600, EPlOGLG00000035476, EPlOGLG00000019135, ORGLA02G0321300, ORGLA07G0178400, EPlOGLG00000011160, EPlOGLG00000034184, ORGLA01G0089500, EPlOGLG00000039024, EPlOGLG00000014880,
EPlOGLG00000026813, EPlOGLG00000031512, EPlOGLG00000001744, EPlOGLG00000002519, EPlOGLG00000029510, EPlOGLG00000001357, ORGLA07G0226400, ORGLA02G0355000, ORGLA05G0243900, ORGLA04G0182100, EPlOGLG00000007613, ORGLA03G0042500, ORGLA12G0205300, EPlOGLG00000010180, ORGLA01G0215200, ORGLA06G0300500, ORGLA04G0193000, EPlOGLG00000032025, EPlOGLG00000033798, ORGLA04G0249500, EPlOGLG00000022663, ORGLA06G0225100, EPlOGLG00000009554, ORGLA04G0162900, ORGLA06G0209000,
EPlOGLG00000036328, ORGLA09G0132600, EPlOGLG00000017930, ORGLA02G0042700, EPlOGLG00000001825, ORGLA03G0388400, EPlOGLG00000025203, ORGLA02G0210200, ORGLA03G0412400, ORGLA06G0216000, ORGLA06G0159200, EPlOGLG00000022631, EPlOGLG00000031852, EPlOGLG00000037662, EPlOGLG00000015928, ORGLA10G0009800, ORGLA08G0174600, ORGLA02G0108500, ORGLA02G0127300, ORGLA03G0366500, EPlOGLG00000020780, ORGLA01G0398900, EPlOGLG00000023277, ORGLA01G0002900, ORGLA07G0038200,
EPlOGLG00000034649, EPlOGLG00000016882, ORGLA04G0165400, ORGLA01G0219900, ORGLA10G0072100, EPlOGLG00000041100, ORGLA11G0214500, EPlOGLG00000029104, EPlOGLG00000019374, EPlOGLG00000041162, ORGLA07G0106200, ORGLA10G0137700, ORGLA01G0250900, EPlOGLG00000015330, ORGLA07G0223400, ORGLA01G0394000, EPlOGLG00000040144, ORGLA06G0066100, ORGLA03G0137800, EPlOGLG00000025375, ORGLA01G0371100, EPlOGLG00000012344, ORGLA05G0232000, ORGLA11G0079900, EPlOGLG00000019979,
EPlOGLG00000002091, ORGLA07G0002900, ORGLA03G0040700, ORGLA03G0263900, EPlOGLG00000034821, EPlOGLG00000026730, EPlOGLG00000033333, ORGLA05G0201500, ORGLA06G0172100, EPlOGLG00000008074, ORGLA01G0371900, ORGLA11G0050700, EPlOGLG00000037817, EPlOGLG00000003994, ORGLA10G0150500, EPlOGLG00000035141, EPlOGLG00000041142, ORGLA11G0007700, EPlOGLG00000016479, ORGLA07G0177100, EPlOGLG00000026896, EPlOGLG00000024020, ORGLA04G0207500, ORGLA06G0211200, ORGLA12G0003200,
ORGLA05G0096600, ORGLA12G0108500, EPlOGLG00000016623, ORGLA08G0202500, EPlOGLG00000024536, ORGLA10G0082100, EPlOGLG00000023946, ORGLA06G0165700, ORGLA09G0007400, EPlOGLG00000011689, ORGLA11G0171400, EPlOGLG00000031222, ORGLA02G0140700, ORGLA12G0115800, ORGLA03G0301400, ORGLA03G0100100, ORGLA06G0231700, ORGLA05G0033800, ORGLA03G0400500, ORGLA03G0119000, ORGLA06G0204200, EPlOGLG00000010355, ORGLA03G0313900, ORGLA03G0202700, ORGLA07G0137200,
EPlOGLG00000040911, ORGLA02G0231200, ORGLA09G0147000, EPlOGLG00000037487, EPlOGLG00000015414, ORGLA08G0135000, ORGLA04G0094200, EPlOGLG00000019114, EPlOGLG00000027577, ORGLA07G0025900, ORGLA02G0093900, ORGLA02G0034200, ORGLA01G0176100, ORGLA01G0060700, EPlOGLG00000021294, EPlOGLG00000028456, EPlOGLG00000025011, ORGLA10G0110400, ORGLA11G0208200, ORGLA02G0059900, EPlOGLG00000032198, ORGLA05G0039900, ORGLA07G0221800, EPlOGLG00000011392, ORGLA10G0059300,
EPlOGLG00000021203, ORGLA03G0262600, EPlOGLG00000017592, ORGLA02G0205100, ORGLA02G0356800, ORGLA08G0096400, EPlOGLG00000033787, ORGLA09G0140000, EPlOGLG00000026375, EPlOGLG00000011492, ORGLA12G0116800, ORGLA02G0110200, ORGLA06G0057600, ORGLA03G0115500, EPlOGLG00000033881, ORGLA04G0071400, EPlOGLG00000006458, ORGLA06G0096700, EPlOGLG00000032704, ORGLA12G0187600, EPlOGLG00000007478, ORGLA10G0018300, ORGLA07G0172700, EPlOGLG00000032562, ORGLA11G0203000,
ORGLA10G0084900, EPlOGLG00000022009, EPlOGLG00000029333, EPlOGLG00000041028, EPlOGLG00000024042, ORGLA04G0022300, EPlOGLG00000009970, EPlOGLG00000030547, EPlOGLG00000009152, EPlOGLG00000000617, ORGLA06G0022400, EPlOGLG00000032508, ORGLA05G0188300, EPlOGLG00000015906, ORGLA05G0038400, ORGLA08G0157500, ORGLA11G0096400, EPlOGLG00000020665, EPlOGLG00000032541, EPlOGLG00000025631, ORGLA02G0117600, ORGLA08G0066300, ORGLA04G0067900, EPlOGLG00000022895, EPlOGLG00000032380,
ORGLA04G0087500, ORGLA07G0207800, ORGLA02G0078900, EPlOGLG00000002499, ORGLA07G0113500, ORGLA09G0121800, ORGLA10G0024900, EPlOGLG00000006965, EPlOGLG00000037695, EPlOGLG00000003041, ORGLA04G0280300, ORGLA12G0139200, EPlOGLG00000033634, ORGLA06G0102900, ORGLA02G0162000, EPlOGLG00000021092, EPlOGLG00000001673, EPlOGLG00000032293, ORGLA03G0047200, ORGLA04G0084500, ORGLA04G0244900, ORGLA05G0168400, EPlOGLG00000027011, EPlOGLG00000005088, EPlOGLG00000031203,
EPlOGLG00000041079, ORGLA01G0108600, EPlOGLG00000034189, ORGLA04G0140300, EPlOGLG00000012588, ORGLA02G0279800, EPlOGLG00000025406, ORGLA09G0143000, ORGLA04G0005300, EPlOGLG00000013197, ORGLA08G0016800, ORGLA11G0189700, EPlOGLG00000003672, ORGLA10G0083500, ORGLA06G0134500, ORGLA07G0179600, EPlOGLG00000022692, EPlOGLG00000038861, ORGLA09G0114600, EPlOGLG00000040361, ORGLA09G0156800, ORGLA03G0166100, ORGLA02G0205000, ORGLA01G0279700, EPlOGLG00000024529,
EPlOGLG00000038144, ORGLA01G0178100, ORGLA05G0246500, EPlOGLG00000033057, EPlOGLG00000025452, EPlOGLG00000037434, EPlOGLG00000025414, EPlOGLG00000004436, ORGLA11G0109800, EPlOGLG00000030422, ORGLA01G0305600, ORGLA03G0190800, EPlOGLG00000033154, ORGLA12G0090400, EPlOGLG00000009921, ORGLA12G0085200, ORGLA11G0100400, EPlOGLG00000035205, ORGLA05G0049500, ORGLA08G0037700, ORGLA02G0268400, EPlOGLG00000021510, EPlOGLG00000032549, EPlOGLG00000032600, EPlOGLG00000020563,
EPlOGLG00000003878, ORGLA07G0147900, ORGLA05G0037600, EPlOGLG00000022041, ORGLA07G0177400, ORGLA08G0190100, ORGLA12G0069300, ORGLA02G0325700, ORGLA04G0109800, ORGLA11G0059700, ORGLA03G0030600, ORGLA06G0213600, ORGLA11G0050500, ORGLA04G0094300, ORGLA03G0113000, ORGLA12G0044400, ORGLA01G0155100, ORGLA05G0141700, EPlOGLG00000018352, ORGLA08G0184000, ORGLA10G0022500, ORGLA03G0413100, ORGLA04G0266100, EPlOGLG00000032730, EPlOGLG00000032676,
EPlOGLG00000003997, EPlOGLG00000021090, ORGLA05G0083100, ORGLA08G0016900, ORGLA01G0195300, EPlOGLG00000041068, ORGLA02G0322700, ORGLA05G0066800, ORGLA02G0202200, ORGLA01G0010700, ORGLA01G0240900, ORGLA01G0184700, ORGLA12G0032600, EPlOGLG00000012566, ORGLA10G0024000, ORGLA01G0020700, ORGLA09G0145600, ORGLA01G0337900, ORGLA08G0234100, EPlOGLG00000005177, ORGLA03G0270300, ORGLA04G0101700, ORGLA09G0169700, EPlOGLG00000001014, ORGLA07G0205200,
EPlOGLG00000004657, EPlOGLG00000011069, EPlOGLG00000040796, EPlOGLG00000032506, ORGLA12G0155100, ORGLA08G0089800, EPlOGLG00000019989, EPlOGLG00000020344, EPlOGLG00000034859, EPlOGLG00000022626, EPlOGLG00000011569, EPlOGLG00000029856, EPlOGLG00000002111, ORGLA08G0149400, EPlOGLG00000035310, EPlOGLG00000011441, ORGLA10G0026200, ORGLA03G0291500, ORGLA08G0166700, EPlOGLG00000033207, ORGLA08G0029200, EPlOGLG00000015176, EPlOGLG00000018835, EPlOGLG00000029936, EPlOGLG00000002101,
EPlOGLG00000001983, EPlOGLG00000014956, ORGLA02G0102300, EPlOGLG00000002760, EPlOGLG00000020199, ORGLA03G0090100, ORGLA10G0162100, EPlOGLG00000032607, ORGLA07G0198600, ORGLA05G0178700, ORGLA06G0183400, EPlOGLG00000019990, ORGLA01G0166400, ORGLA08G0218200, ORGLA06G0125500, ORGLA10G0020000, EPlOGLG00000020182, ORGLA02G0126400, ORGLA12G0006800, ORGLA12G0170500, EPlOGLG00000034910, ORGLA06G0242800, ORGLA04G0051300, ORGLA01G0167400, ORGLA02G0088100,
ORGLA06G0149200, ORGLA08G0163600, ORGLA03G0157800, ORGLA01G0270500, EPlOGLG00000041111, ORGLA03G0007400, EPlOGLG00000034876, ORGLA06G0097400, ORGLA12G0014200, ORGLA10G0051600, EPlOGLG00000035252, EPlOGLG00000040320, EPlOGLG00000018459, EPlOGLG00000028815, EPlOGLG00000007941, EPlOGLG00000029449, EPlOGLG00000039120, ORGLA07G0238000, ORGLA06G0201200, ORGLA04G0280900, EPlOGLG00000032569, EPlOGLG00000024572, ORGLA10G0091500, EPlOGLG00000027944, EPlOGLG00000002110,
ORGLA01G0176200, EPlOGLG00000026325, EPlOGLG00000024133, EPlOGLG00000007840, EPlOGLG00000040831, ORGLA10G0109400, ORGLA12G0046300, ORGLA01G0398000, EPlOGLG00000023974, ORGLA01G0402400, ORGLA05G0030400, ORGLA08G0000800, ORGLA07G0235300, EPlOGLG00000020105, ORGLA06G0088900, ORGLA01G0206900, ORGLA04G0026800, EPlOGLG00000040152, EPlOGLG00000030583, EPlOGLG00000010885, EPlOGLG00000008228, ORGLA01G0330100, EPlOGLG00000019494, ORGLA03G0092400, EPlOGLG00000033024,
ORGLA11G0156800, ORGLA01G0064100, ORGLA04G0087000, ORGLA02G0093300, EPlOGLG00000026443, ORGLA04G0135800, ORGLA02G0127500, EPlOGLG00000030557, ORGLA08G0022600, EPlOGLG00000008010, ORGLA11G0063300, EPlOGLG00000027024, ORGLA09G0046600, ORGLA06G0042400, ORGLA06G0132400, ORGLA01G0308700, ORGLA08G0133800, ORGLA10G0002000, EPlOGLG00000015025, ORGLA01G0375500, ORGLA08G0210100, ORGLA05G0109500, EPlOGLG00000002308, ORGLA10G0139600, EPlOGLG00000031884,
EPlOGLG00000004309, ORGLA09G0078700, ORGLA12G0085400, EPlOGLG00000032575, EPlOGLG00000032488, EPlOGLG00000020885, ORGLA11G0149300, EPlOGLG00000022061, EPlOGLG00000012957, EPlOGLG00000026300, ORGLA11G0119600, EPlOGLG00000039522, ORGLA05G0050100, ORGLA08G0176200, ORGLA07G0106400, EPlOGLG00000032340, EPlOGLG00000016854, EPlOGLG00000026004, ORGLA03G0142700, EPlOGLG00000024389, ORGLA11G0178700, ORGLA11G0055900, ORGLA03G0084900, ORGLA03G0089600, EPlOGLG00000032570,
EPlOGLG00000017780, EPlOGLG00000030725, ORGLA07G0079600, ORGLA02G0173700, ORGLA08G0219400, ORGLA08G0187300, ORGLA04G0017600, ORGLA10G0119600, ORGLA09G0054300, EPlOGLG00000021469, ORGLA04G0099200, ORGLA07G0070200, EPlOGLG00000012010, ORGLA03G0244200, ORGLA06G0097200, EPlOGLG00000019877, EPlOGLG00000034067, ORGLA09G0070700, EPlOGLG00000040609, ORGLA03G0104400, EPlOGLG00000019167, ORGLA02G0331300, ORGLA08G0149100, EPlOGLG00000026236, EPlOGLG00000026374,
ORGLA04G0143000, ORGLA06G0289200, ORGLA04G0204100, ORGLA01G0118200, EPlOGLG00000034558, ORGLA03G0207700, EPlOGLG00000013298, EPlOGLG00000007600, ORGLA12G0131100, ORGLA01G0282400, ORGLA01G0039100, EPlOGLG00000032573, ORGLA04G0008100, ORGLA11G0220200, EPlOGLG00000002808, ORGLA06G0163400, ORGLA10G0064500, EPlOGLG00000031346, ORGLA11G0146800, EPlOGLG00000041058, ORGLA04G0128500, EPlOGLG00000037015, ORGLA01G0121100, ORGLA01G0250500, ORGLA08G0123500,
EPlOGLG00000020996, EPlOGLG00000038553, ORGLA09G0091400, ORGLA11G0066500, EPlOGLG00000026425, ORGLA09G0183900, ORGLA10G0008000, ORGLA08G0219600, ORGLA08G0156500, ORGLA01G0266000, EPlOGLG00000041120, EPlOGLG00000031009, ORGLA05G0157900, ORGLA02G0127600, ORGLA06G0223400, ORGLA11G0041300, EPlOGLG00000032706, ORGLA09G0023500, ORGLA12G0198200, ORGLA07G0237800, EPlOGLG00000025354, ORGLA11G0207900, ORGLA02G0071400, ORGLA07G0162200, ORGLA08G0103400,
EPlOGLG00000038026, ORGLA05G0200300, ORGLA11G0146200, ORGLA07G0095200, ORGLA10G0049400, EPlOGLG00000032484, ORGLA02G0224100, EPlOGLG00000025410, EPlOGLG00000020104, ORGLA06G0060400, ORGLA08G0220500, ORGLA11G0005500, EPlOGLG00000023105, EPlOGLG00000000981, ORGLA12G0172100, EPlOGLG00000000764, ORGLA11G0058600, EPlOGLG00000030167, EPlOGLG00000015005, EPlOGLG00000030900, ORGLA07G0047100, EPlOGLG00000032496, EPlOGLG00000038555, ORGLA06G0213200, ORGLA11G0157800,
EPlOGLG00000035068, EPlOGLG00000027911, EPlOGLG00000003067, ORGLA01G0224400, ORGLA02G0319100, EPlOGLG00000031840, ORGLA02G0027300, EPlOGLG00000035563, ORGLA05G0134200, ORGLA12G0036500, EPlOGLG00000035056, ORGLA03G0199700, EPlOGLG00000024058, EPlOGLG00000002356, ORGLA06G0138700, ORGLA03G0053700, ORGLA05G0226400, ORGLA01G0278100, EPlOGLG00000020119, ORGLA03G0142300, ORGLA01G0220700, EPlOGLG00000032616, EPlOGLG00000016569, EPlOGLG00000034166, ORGLA06G0256800,
EPlOGLG00000038937, ORGLA03G0295700, ORGLA11G0083400, ORGLA07G0098400, ORGLA06G0217900, ORGLA04G0052400, ORGLA08G0080000, ORGLA01G0208300, EPlOGLG00000033534, ORGLA02G0034300, ORGLA01G0126000, EPlOGLG00000012355, EPlOGLG00000019085, ORGLA10G0051200, ORGLA07G0130500, EPlOGLG00000037917, EPlOGLG00000032489, ORGLA11G0136800, ORGLA03G0373700, EPlOGLG00000001635, ORGLA06G0274700, EPlOGLG00000024425, EPlOGLG00000033785, EPlOGLG00000032487, ORGLA09G0075700,
ORGLA04G0165800, ORGLA08G0061500, EPlOGLG00000026708, ORGLA03G0237900, ORGLA03G0299100, ORGLA02G0298200, EPlOGLG00000027141, ORGLA02G0309500, EPlOGLG00000000819, ORGLA01G0310300, EPlOGLG00000025925, ORGLA03G0408900, ORGLA03G0203500, EPlOGLG00000021089, EPlOGLG00000028475, ORGLA11G0185700, ORGLA04G0044500, EPlOGLG00000021254, ORGLA08G0160200, ORGLA01G0184500, ORGLA07G0001300, EPlOGLG00000040816, EPlOGLG00000024515, ORGLA06G0241500, EPlOGLG00000012631,
ORGLA02G0106600, ORGLA01G0204900, ORGLA11G0016100, ORGLA12G0007000, ORGLA09G0126800, ORGLA01G0008500, EPlOGLG00000010915, EPlOGLG00000040090, ORGLA06G0057400, ORGLA07G0182800, ORGLA07G0240500, ORGLA03G0215100, EPlOGLG00000018643, EPlOGLG00000009630, ORGLA09G0147600, ORGLA06G0285200, ORGLA06G0086100, ORGLA10G0135400, ORGLA12G0138600, EPlOGLG00000017756, EPlOGLG00000038222, ORGLA02G0146100, ORGLA02G0309100, EPlOGLG00000040867, EPlOGLG00000021985,
EPlOGLG00000040925
